# Amino acid metabolism > biosynthesis > glutamate family > histidine

Organism: Setaria italica
Source: MapMan bin assignment (PLAZA 5.0)

Amino acid metabolism > biosynthesis > glutamate family > histidine > ribose-phosphate diphosphokinase (2):
- Seita.1G295600
- Seita.5G302000

Amino acid metabolism > biosynthesis > glutamate family > histidine > ATP phosphoribosyl transferase (2):
- Seita.9G550200
- Seita.2G250400

Amino acid metabolism > biosynthesis > glutamate family > histidine > bifunctional phosphoribosyl-ATP diphosphatase and phosphoribosyl-AMP cyclohydrolase (1):
- Seita.5G041800

Amino acid metabolism > biosynthesis > glutamate family > histidine > phosphoribosyl-formimino-AICAR-phosphate isomerase (1):
Seita.3G249800

Amino acid metabolism > biosynthesis > glutamate family > histidine > imidazoleglycerol-phosphate synthase (1):
Seita.9G464600

Amino acid metabolism > biosynthesis > glutamate family > histidine > imidazoleglycerol-phosphate dehydratase (1):
Seita.7G238800

Amino acid metabolism > biosynthesis > glutamate family > histidine > histidinol-phosphate aminotransferase (1):
Seita.1G292000

Amino acid metabolism > biosynthesis > glutamate family > histidine > histidinol-phosphate phosphatase (1):
Seita.5G054400

Amino acid metabolism > biosynthesis > glutamate family > histidine > histidinol dehydrogenase (1):
Seita.9G065600

Identifier: 4.1.1.2
Parent bin: Amino acid metabolism > biosynthesis > glutamate family
Child terms with annotated genes: Amino acid metabolism > biosynthesis > glutamate family > histidine > ribose-phosphate diphosphokinase (2); Amino acid metabolism > biosynthesis > glutamate family > histidine > ATP phosphoribosyl transferase (2); Amino acid metabolism > biosynthesis > glutamate family > histidine > bifunctional phosphoribosyl-ATP diphosphatase and phosphoribosyl-AMP cyclohydrolase (1); Amino acid metabolism > biosynthesis > glutamate family > histidine > phosphoribosyl-formimino-AICAR-phosphate isomerase (1); Amino acid metabolism > biosynthesis > glutamate family > histidine > imidazoleglycerol-phosphate synthase (1); Amino acid metabolism > biosynthesis > glutamate family > histidine > imidazoleglycerol-phosphate dehydratase (1); Amino acid metabolism > biosynthesis > glutamate family > histidine > histidinol-phosphate aminotransferase (1); Amino acid metabolism > biosynthesis > glutamate family > histidine > histidinol-phosphate phosphatase (1); Amino acid metabolism > biosynthesis > glutamate family > histidine > histidinol dehydrogenase (1)
